Organism: Solanum lycopersicum

Inferred computationally, by protein orthology, from the curated rice pathway; names of forms and residue numbers follow that pathway's proteins.

Steps in order:

Reaction 1: Adenosylhomocysteinase
Reaction: AdoHcy + H2O -> LHCYS + Ade-Rib
Compartment: cytosol
Catalyst: Solyc05g032820.2, adenosylhomocysteinase activity (EC 3.13.2.1)
Where:
  AdoHcy = S-adenosyl-L-homocysteine zwitterion
  LHCYS = L-homocysteine
  Ade-Rib = adenosine
Next: step 2

Reaction 2: 5-methyltetrahydropteroyltriglutamate--homocysteine S-methyltransferase
Reaction: LHCYS + 5-methyltetrahydropteroyltri-L-glutamate -> L-Met + tetrahydropteroyltri-L-glutamate
Compartment: cytosol
Catalyst: Homologues of 5-methyltetrahydropteroyltriglutamate--homocysteine methyltransferase (LOC_OS12G42876.1), 5-methyltetrahydropteroyltriglutamate-homocysteine S-methyltransferase activity (EC 2.1.1.14)
Where:
  5-methyltetrahydropteroyltri-L-glutamate = 5-methyltetrahydropteroyltri-L-glutamic acid
  L-Met = L-methionine zwitterion
  tetrahydropteroyltri-L-glutamate = tetrahydropteroyltri-L-glutamic acid
  Homologues of 5-methyltetrahydropteroyltriglutamate--homocysteine methyltransferase (LOC_OS12G42876.1) = any of ER69, LOC101250617
Follows, from another pathway: cystathionine beta-lyase

Genes (3): ER69, LOC101250617, Solyc05g032820.2

Pathway: S-adenosyl-L-methionine cycle
Plant Reactome R-SLY-1119501; GO: L-methionine cycle (GO:0033353)

Parent pathway: Amino acid metabolism